# Pentose phosphate pathway - Arsenophonus sp. aPb
KEGG pathway arse00030
Organism: Arsenophonus sp. aPb (Prokaryotes > Bacteria > Enterobacteria > Arsenophonus)
Projected from a reference pathway through KEGG orthologs, so not all of it need apply to this organism.
Only part of this genome's gene assignments is listed here.
Class: Metabolism > Carbohydrate metabolism

Pentose phosphate pathway (Pentose phosphate cycle) (module M00004, complete in this genome)
Step 1: beta-D-Glucose 6-phosphate => D-Glucono-1,5-lactone 6-phosphate. beta-D-Glucose 6-phosphate + NADP+ <=> D-Glucono-1,5-lactone 6-phosphate + NADPH + H+ (R02736, EC 1.1.1.363, 1.1.1.49). Catalysed by glucose-6-phosphate 1-dehydrogenase: zwf (QE177_06750). Alternatively: beta-D-Glucose 6-phosphate + NAD+ <=> D-Glucono-1,5-lactone 6-phosphate + NADH + H+ (R10907, EC 1.1.1.363). Catalysed by glucose-6-phosphate 1-dehydrogenase: zwf.
Step 2: D-Glucono-1,5-lactone 6-phosphate => 6-Phospho-D-gluconate. D-Glucono-1,5-lactone 6-phosphate + H2O <=> 6-Phospho-D-gluconate (R02035, EC 3.1.1.31). Catalysed by 6-phosphogluconolactonase: pgl (QE177_05905).
Step 3: 6-Phospho-D-gluconate => D-Ribulose 5-phosphate. 6-Phospho-D-gluconate + NADP+ <=> D-Ribulose 5-phosphate + CO2 + NADPH + H+ (R01528, EC 1.1.1.44). Catalysed by 6-phosphogluconate dehydrogenase: gndA (QE177_06105). Alternatively: 6-Phospho-D-gluconate + NAD+ <=> D-Ribulose 5-phosphate + CO2 + NADH + H+ (R10221, EC 1.1.1.343). Catalysed by 6-phosphogluconate dehydrogenase: gndA.
Step 4: D-Ribulose 5-phosphate <=> D-Xylulose 5-phosphate (R01529, EC 5.1.3.1). Catalysed by ribulose-phosphate 3-epimerase: rpe (QE177_00175).
Step 5: From the product of step 3: D-Ribulose 5-phosphate <=> D-Ribose 5-phosphate. D-Ribose 5-phosphate <=> D-Ribulose 5-phosphate (R01056, EC 5.3.1.6). Catalysed by ribose 5-phosphate isomerase A: rpiA (QE177_10540).
Step 6: D-Ribose 5-phosphate + D-Xylulose 5-phosphate <=> Sedoheptulose 7-phosphate + D-Glyceraldehyde 3-phosphate. Sedoheptulose 7-phosphate + D-Glyceraldehyde 3-phosphate <=> D-Ribose 5-phosphate + D-Xylulose 5-phosphate (R01641, EC 2.2.1.1). Catalysed by transketolase: tkt (QE177_03230).
Step 7: Sedoheptulose 7-phosphate + D-Glyceraldehyde 3-phosphate <=> D-Erythrose 4-phosphate + D-Fructose 6-phosphate (R08575, EC 2.2.1.2). Catalysed by transaldolase: tal (QE177_11580).
Step 8: D-Erythrose 4-phosphate + D-Xylulose 5-phosphate <=> D-Fructose 6-phosphate + D-Glyceraldehyde 3-phosphate. D-Fructose 6-phosphate + D-Glyceraldehyde 3-phosphate <=> D-Erythrose 4-phosphate + D-Xylulose 5-phosphate (R01067, EC 2.2.1.1). Catalysed by transketolase: tkt.
Step 9: D-Fructose 6-phosphate <=> alpha-D-Glucose 6-phosphate. alpha-D-Glucose 6-phosphate <=> D-Fructose 6-phosphate (R13199, EC 5.3.1.9). Catalysed by glucose-6-phosphate isomerase: pgi (QE177_13180).
Step 10: alpha-D-Glucose 6-phosphate <=> beta-D-Glucose 6-phosphate (R02739, EC 5.3.1.9). Catalysed by glucose-6-phosphate isomerase: pgi.

Formaldehyde assimilation, ribulose monophosphate pathway (module M00345, partly present)
Step 1: D-Ribulose 5-phosphate + Formaldehyde <=> D-arabino-Hex-3-ulose 6-phosphate. Reaction R05338.
Step 2: D-arabino-Hex-3-ulose 6-phosphate <=> D-Fructose 6-phosphate. Reaction R05339.
Step 3: D-Fructose 6-phosphate => D-Fructose 1,6-bisphosphate. ATP + D-Fructose 6-phosphate <=> ADP + D-Fructose 1,6-bisphosphate (R00756, EC 2.7.1.11). Catalysed by 6-phosphofructokinase 1: pfkA (QE177_00595).
Step 4: D-Fructose 1,6-bisphosphate <=> D-Glyceraldehyde 3-phosphate. D-Fructose 1,6-bisphosphate <=> Glycerone phosphate + D-Glyceraldehyde 3-phosphate (R01068, EC 4.1.2.13). Catalysed by fructose-bisphosphate aldolase, class II: fbaA (QE177_03245); fructose-bisphosphate aldolase, class I: fbaB (QE177_07945).

Further reactions
- D-Ribose 5-phosphate <=> 5-Phospho-alpha-D-ribose 1-diphosphate. ATP + D-Ribose 5-phosphate <=> AMP + 5-Phospho-alpha-D-ribose 1-diphosphate (R01049, EC 2.7.6.1). Catalysed by ribose-phosphate pyrophosphokinase: prs (QE177_06530).
- D-Fructose 1,6-bisphosphate => D-Fructose 6-phosphate. D-Fructose 1,6-bisphosphate + H2O <=> D-Fructose 6-phosphate + Orthophosphate (R00762, EC 3.1.3.11). Catalysed by fructose-1,6-bisphosphatase I: fbp (QE177_01230).
- alpha-D-Glucose 6-phosphate <=> beta-D-Fructose 6-phosphate (R02740, EC 5.3.1.9). Catalysed by glucose-6-phosphate isomerase: pgi.
- D-Gluconic acid => 6-Phospho-D-gluconate. ATP + D-Gluconic acid <=> ADP + 6-Phospho-D-gluconate (R01737, EC 2.7.1.12). Catalysed by gluconokinase: gntK (QE177_13145).
- alpha-D-Ribose 1-phosphate <=> D-Ribose 5-phosphate (R01057, EC 5.4.2.2, 5.4.2.7). Catalysed by phosphoglucomutase: pgm (QE177_04750); phosphopentomutase: deoB (QE177_11670).
- 2-Deoxy-D-ribose 1-phosphate <=> 2-Deoxy-D-ribose 5-phosphate (R02749, EC 5.4.2.7). Catalysed by phosphopentomutase: deoB.
- 2-Deoxy-D-ribose 5-phosphate <=> D-Glyceraldehyde 3-phosphate. 2-Deoxy-D-ribose 5-phosphate <=> D-Glyceraldehyde 3-phosphate + Acetaldehyde (R01066, EC 4.1.2.4). Catalysed by deoxyribose-phosphate aldolase: deoC (QE177_11675).

Modules complete in this genome
- Pentose phosphate pathway (Pentose phosphate cycle) (M00004)
- PRPP biosynthesis, ribose-5P => PRPP (M00005)
- Pentose phosphate pathway, oxidative phase, glucose-6P => ribulose-5P (M00006)
- Pentose phosphate pathway, non-oxidative phase, fructose-6P => ribose-5P (M00007)
